A KEGG organism pathway
Organism: Mustela lutreola (European mink) (Eukaryotes > Animals > Mammals > Carnivora)
The steps and any description are KEGG's general ones. This genome's genes are matched to them by orthology.

[Reactions]
Morphine (BAN) => Morphine-3-glucuronide. Morphine + UDP-glucuronate <=> Morphine-3-glucuronide + UDP (R08262, EC 2.4.1.17). Catalysed by glucuronosyltransferase: 131823517, 131823538, 131823550, 131823553, 131827314.
Morphine (BAN) => Morphine-6-glucuronide. Morphine + UDP-glucuronate <=> Morphine-6-glucuronide + UDP (R08263, EC 2.4.1.17). Catalysed by glucuronosyltransferase: 131823517, 131823538, 131823550, 131823553, 131827314.
Codeine (USP) => Codeine-6-glucuronide. UDP-glucuronate + Codeine <=> UDP + Codeine-6-glucuronide (R08261, EC 2.4.1.17). Catalysed by glucuronosyltransferase: 131823517, 131823538, 131823550, 131823553, 131827314.
Tamoxifen (INN) => Tamoxifen N-oxide. Tamoxifen + Oxygen + NADPH + H+ <=> Tamoxifen N-oxide + NADP+ + H2O (R08266, EC 1.14.13.8). Catalysed by dimethylaniline monooxygenase (N-oxide forming) / hypotaurine monooxygenase: FMO5 (131809475), FMO1 (131814405), 131814468, 131814700, FMO2 (131815120), FMO3 (131815121), 131815122.
Aldophosphamide => 4-Glutathionyl cyclophosphamide. Aldophosphamide + Glutathione <=> 4-Glutathionyl cyclophosphamide + H2O (R08280, EC 2.5.1.18). Catalysed by glutathione S-transferase: 131809368, 131809369, GSTM3 (131810031), 131811334, GSTT2B (131811434), 131811493, 131811495, 131811632, MGST3 (131815102), MGST2 (131827574), 131830720, GSTO1 (131830721), 131834095, GSTA1 (131834096), 131834097, 131834098, MGST1 (131838994); prostaglandin-H2 D-isomerase / glutathione transferase: HPGDS (131830401); glutathione S-transferase kappa 1: GSTK1 (131829883); glutathione S-transferase P: GSTP1 (131816596), 131816599.
Aldophosphamide => Alcophosphamide. Aldophosphamide + NADH + H+ <=> Alcophosphamide + NAD+ (R08281, EC 1.1.1.1). Catalysed by S-(hydroxymethyl)glutathione dehydrogenase / alcohol dehydrogenase: 131830078; alcohol dehydrogenase 1/7: 131830028; alcohol dehydrogenase 6: 131819641; alcohol dehydrogenase 4: 131830058.
Aldophosphamide => Carboxyphosphamide. Aldophosphamide + NAD+ + H2O <=> Carboxyphosphamide + NADH + H+ (R08282, EC 1.2.1.5). Catalysed by aldehyde dehydrogenase (NAD(P)+): ALDH3A1 (131816242), ALDH3B1 (131816659), 131822737, 131834047.
Aldophosphamide => Carboxyphosphamide. Aldophosphamide + NADP+ + H2O <=> Carboxyphosphamide + NADPH + H+ (R08283, EC 1.2.1.5). Catalysed by aldehyde dehydrogenase (NAD(P)+): ALDH3A1, ALDH3B1, 131822737, 131834047.
Lidocaine (JP19/USP/INN) => Monoethylglycinexylidide. Lidocaine <=> Monoethylglycinexylidide (R08293, EC 1.14.14.1). Catalysed by cytochrome P450 family 1 subfamily A2: 131835777.
Lidocaine (JP19/USP/INN) => 3-Hydroxylidocaine. Lidocaine + NADPH + Oxygen + H+ <=> 3-Hydroxylidocaine + NADP+ + H2O (R08294, EC 1.14.14.1). Catalysed by cytochrome P450 family 1 subfamily A2: 131835777.
Felbamate (USPINN) => p-Hydroxyfelbamate. Felbamate + NADPH + H+ + Oxygen <=> p-Hydroxyfelbamate + NADP+ + H2O (R08303, EC 1.14.14.-). Catalysed by cytochrome P450 family 2 subfamily E1: 131830489.
Felbamate (USPINN) => 2-Hydroxyfelbamate. Felbamate + NADPH + H+ + Oxygen <=> 2-Hydroxyfelbamate + NADP+ + H2O (R08304, EC 1.14.14.-). Catalysed by cytochrome P450 family 2 subfamily E1: 131830489.
2-Phenyl-1,3-propanediol monocarbamate => 3-Carbamoyl-2-phenylpropionaldehyde. 2-Phenyl-1,3-propanediol monocarbamate + NAD+ <=> 3-Carbamoyl-2-phenylpropionaldehyde + NADH + H+ (R08306, EC 1.1.1.1). Catalysed by S-(hydroxymethyl)glutathione dehydrogenase / alcohol dehydrogenase: 131830078; alcohol dehydrogenase 1/7: 131830028; alcohol dehydrogenase 6: 131819641; alcohol dehydrogenase 4: 131830058.
3-Carbamoyl-2-phenylpropionaldehyde => 3-Carbamoyl-2-phenylpropionic acid. 3-Carbamoyl-2-phenylpropionaldehyde + NAD+ + H2O <=> 3-Carbamoyl-2-phenylpropionic acid + NADH + H+ (R08307, EC 1.2.1.5). Catalysed by aldehyde dehydrogenase (NAD(P)+): ALDH3A1, ALDH3B1, 131822737, 131834047.
4-Hydroxy-5-phenyltetrahydro-1,3-oxazin-2-one => 5-Phenyl-1,3-oxazinane-2,4-dione. 4-Hydroxy-5-phenyltetrahydro-1,3-oxazin-2-one + NAD+ <=> 5-Phenyl-1,3-oxazinane-2,4-dione + NADH + H+ (R08310, EC 1.1.1.1). Catalysed by S-(hydroxymethyl)glutathione dehydrogenase / alcohol dehydrogenase: 131830078; alcohol dehydrogenase 1/7: 131830028; alcohol dehydrogenase 6: 131819641; alcohol dehydrogenase 4: 131830058.
Didemethylcitalopram => Citalopram aldehyde. Didemethylcitalopram + H2O + Oxygen <=> Citalopram aldehyde + Ammonia + Hydrogen peroxide (R08348, EC 1.4.3.4). Catalysed by monoamine oxidase: MAOB (131821712), 131822198.
Citalopram aldehyde => Citalopram propionic acid. Citalopram aldehyde + H2O + Oxygen <=> Citalopram propionic acid + Hydrogen peroxide (R08349, EC 1.2.3.1). Catalysed by aldehyde oxidase: 131827589, 131827590, 131827973.
Demethylcitalopram => Citalopram aldehyde. Demethylcitalopram + Oxygen + H2O <=> Citalopram aldehyde + Methylamine + Hydrogen peroxide (R08347, EC 1.4.3.4). Catalysed by monoamine oxidase: MAOB, 131822198.
Citalopram (USP/INN) => Citalopram aldehyde. Citalopram + Oxygen + H2O <=> Citalopram aldehyde + Dimethylamine + Hydrogen peroxide (R08346, EC 1.4.3.4). Catalysed by monoamine oxidase: MAOB, 131822198.

[Compounds on the reference map, across all species]
Acrolein; Morphine; Hydroxytamoxifen; Codeine; Chloroacetaldehyde; Carbamazepine; Ifosfamide; Lidocaine; Tamoxifen; Methadone; Valproic acid; Oxcarbazepine; 10-Hydroxycarbazepine; Dihydroxycarbazepine; Carbamazepine-10,11-epoxide; Felbamate; Citalopram; 4-Hydroxycyclophosphamide; 4-Ketocyclophosphamide; Aldophosphamide; Carboxyphosphamide; Phosphoramide mustard; Cyclophosphamide; Levomethadyl acetate; 2,6-Dimethylaniline; 4-Glutathionyl cyclophosphamide; Normorphine; alpha-Hydroxytamoxifen; Tamoxifen N-oxide; N-Desmethyltamoxifen; Endoxifen; N,N-Didesmethyltamoxifen; alpha-Hydroxy-N-desmethyltamoxifen; Dechloroethylcyclophosphamide; Alcophosphamide; Nornitrogen mustard; 4-Hydroxyifosfamide; 4-Ketoifosfamide; 2-Dechloroethylifosfamide; Aldoifosfamide; Carboxyifosfamide; Alcoifosfamide; Isophosphoramide mustard; 3-Hydroxylidocaine; Monoethylglycinexylidide; Glycinexylidide; 4-Hydroxy-2,6-dimethylaniline; 2-Amino-3-methylbenzoate; 3-Hydroxymonoethylglycinexylidide; Norcodeine; Codeine-6-glucuronide; Morphine-6-glucuronide; 2-Hydroxyfelbamate; p-Hydroxyfelbamate; 2-Phenyl-1,3-propanediol monocarbamate; 3-Carbamoyl-2-phenylpropionaldehyde; 3-Carbamoyl-2-phenylpropionic acid; Atropaldehyde; 4-Hydroxy-5-phenyltetrahydro-1,3-oxazin-2-one; 5-Phenyl-1,3-oxazinane-2,4-dione; 2-Hydroxycarbamazepine; 3-Hydroxycarbamazepine; 2,3-Dihydroxycarbamazepine; 2-Hydroxyiminostilbene; 2H-Dibenz[b,f]azepin-2-one; Carbamazepine-o-quinone; Citalopram N-oxide; Demethylcitalopram; Didemethylcitalopram; Citalopram propionic acid; Citalopram aldehyde; Morphine-3-glucuronide; 2-n-Propyl-4-pentenoic acid; 4-Hydroxyvalproic acid; 5-Hydroxyvalproic acid; 3-Hydroxyvalproic acid; 3-Oxovalproic acid; 2-n-Propyl-2-pentenoic acid; 2-n-Propyl-3-pentenoic acid; 2-n-Propyl-4-oxopentanoic acid; 2-Propyl-2,4-pentadienoic acid; 2-Propylsuccinic acid; 2-Propylglutaric acid; 2-Ethylidene-1,5-dimethyl-3,3-diphenylpyrrolidine; 2-Ethyl-5-methyl-3,3-diphenyl-1-pyrroline; L-alpha-Acetyl-N-normethadol; L-alpha-Acetyl-N,N-dinormethadol

Name of this pathway: Drug metabolism - cytochrome P450 - Mustela lutreola (European mink)
KEGG pathway mlk00982
Class: Metabolism > Xenobiotics biodegradation and metabolism
